Fatty acid biosynthesis in Flavobacterium piscinae

Class: Lipid metabolism. Proteins placed by automatic annotation (unreviewed entries).

Member: beta-ketoacyl-[acyl-carrier-protein] synthase III (EC 2.3.1.180). Genes: fabH (EQG68_04455, A0A4Q1KTR2), fabH (EQG68_05590, A0A4Q1KUX7)
  malonyl-[ACP] + acetyl-CoA + H(+) = 3-oxobutanoyl-[ACP] + CO2 + CoA [RHEA:12080]
Member: 3-oxoacyl-[acyl-carrier-protein] reductase (EC 1.1.1.100). Genes: fabG (EQG68_14085, A0A4Q1KHI7)
  a (3R)-hydroxyacyl-[ACP] + NADP(+) = a 3-oxoacyl-[ACP] + NADPH + H(+) [RHEA:17397]
Member: beta-ketoacyl-[acyl-carrier-protein] synthase I (EC 2.3.1.41); beta-ketoacyl-[acyl-carrier-protein] synthase II (EC 2.3.1.179). Genes: fabF (EQG68_03960, A0A4Q1KXH5)
  a fatty acyl-[ACP] + malonyl-[ACP] + H(+) = a 3-oxoacyl-[ACP] + holo-[ACP] + CO2 [RHEA:22836]
  (9Z)-hexadecenoyl-[ACP] + malonyl-[ACP] + H(+) = 3-oxo-(11Z)-octadecenoyl-[ACP] + holo-[ACP] + CO2 [RHEA:55040]
Other members. Genes: acpP (EQG68_10055, A0A4Q1KP44), acpP (EQG68_03955, A0A4Q1KVF0), accB (EQG68_04450, A0A4V1N4V5)
